Coenzyme F0 biosynthesis in Streptomyces netropsis

Class: Cofactor biosynthesis. Proteins placed by automatic annotation (unreviewed entries).

Member: 5-amino-6-(D-ribitylamino)uracil--L-tyrosine 4-hydroxyphenyl transferase (EC 2.5.1.147); 7,8-didemethyl-8-hydroxy-5-deazariboflavin synthase (EC 4.3.1.32). Genes: FHS38_002983 (A0A7W7PF55)
  5-amino-6-(D-ribitylamino)uracil + L-tyrosine + S-adenosyl-L-methionine = 5-amino-5-(4-hydroxybenzyl)-6-(D-ribitylimino)-5,6-dihydrouracil + 2-iminoacetate + 5'-deoxyadenosine + L-methionine + H(+) [RHEA:55200]
  5-amino-5-(4-hydroxybenzyl)-6-(D-ribitylimino)-5,6-dihydrouracil + S-adenosyl-L-methionine = 7,8-didemethyl-8-hydroxy-5-deazariboflavin + 5'-deoxyadenosine + L-methionine + NH4(+) + H(+) [RHEA:55204]
